Transport, Outer Membrane Porin in Pontibacillus litoralis JSM 072002
Subsystem of EMBL GEMs Pontibacillus litoralis JSM 072002, a genome-scale metabolic model of Pontibacillus litoralis JSM 072002. It holds 58 reactions and 1 gene.
The model file names no subsystems; reactions are grouped by the subsystem or pathway that their identifiers have in BiGG, VMH, KEGG or MetaCyc, so a group may be only a fragment of its pathway.

1. LalaDgluMdap (tripeptide) transport via diffusion (extracellular to periplasm)
   L-alanine-D-glutamate-meso-2,6-diaminoheptanedioate [extracellular space] <-> L-alanine-D-glutamate-meso-2,6-diaminoheptanedioate [periplasm]

2. Acetate transport via diffusion (extracellular to periplasm)
   Acetate [extracellular space] <-> Acetate [periplasm]
   Genes: WP_036831530.1

3. L-alanine transport via diffusion (extracellular to periplasm)
   L-Alanine [extracellular space] <-> L-Alanine [periplasm]

4. GlcNAc-anhMurNAc transport via diffusion (extracellular to periplasm)
   N-Acetyl-D-glucosamine(anhydrous)N-Acetylmuramic acid [extracellular space] <-> N-Acetyl-D-glucosamine(anhydrous)N-Acetylmuramic acid [periplasm]

5. L-arabinose transport via diffusion (extracellular to periplasm)
   L-Arabinose [extracellular space] <-> L-Arabinose [periplasm]

6. L-aspartate transport via diffusion (extracellular to periplasm)
   L-Aspartate [extracellular space] <-> L-Aspartate [periplasm]

7. Butyrate transport via diffusion (extracellular to periplasm)
   Butyrate (n-C4:0) [extracellular space] <-> Butyrate (n-C4:0) [periplasm]
   Genes: WP_036831530.1

8. Calcium (Ca+2) transport via diffusion (extracellular to periplasm), EC 3.6.3.8
   Calcium [extracellular space] <-> Calcium [periplasm]
   Genes: WP_036831530.1

9. Cadmium (Cd+2) transport via diffusion (extracellular to periplasm)
   Cadmium [extracellular space] <-> Cadmium [periplasm]
   Genes: WP_036831530.1

10. L-Cysteinylglycine transport via diffusion (extracellular to periplasm)
   Cys-Gly [extracellular space] <-> Cys-Gly [periplasm]

11. Citrate transport via diffusion (extracellular to periplasm)
   Citrate [extracellular space] <-> Citrate [periplasm]

12. Chloride (Cl-1) transport via diffusion (extracellular to periplasm)
   Chloride [extracellular space] <-> Chloride [periplasm]
   Genes: WP_036831530.1

13. CO2 transport via diffusion (extracellular to periplasm)
   CO2 [extracellular space] <-> CO2 [periplasm]
   Genes: WP_036831530.1

14. Cobalt (Co+2) transport via diffusion (extracellular to periplasm)
   Co2+ [extracellular space] <-> Co2+ [periplasm]
   Genes: WP_036831530.1

15. L-carnitine transport via diffusion (extracellular to periplasm)
   L-Carnitine [extracellular space] <-> L-Carnitine [periplasm]

16. Copper (Cu+2) transport via diffusion (extracellular to periplasm)
   Cu2+ [extracellular space] <-> Cu2+ [periplasm]
   Genes: WP_036831530.1

17. Copper (Cu+1) transport via diffusion (extracellular to periplasm)
   Cu+ [extracellular space] <-> Cu+ [periplasm]
   Genes: WP_036831530.1

18. L-cysteine transport via diffusion (extracellular to periplasm)
   L-Cysteine [extracellular space] <-> L-Cysteine [periplasm]

19. Decanoate transport via diffusion (extracellular to periplasm)
   Decanoate (n-C10:0) [extracellular space] <-> Decanoate (n-C10:0) [periplasm]

20. D-lactate transport via diffusion (extracellular to periplasm)
   D-Lactate [extracellular space] <-> D-Lactate [periplasm]

21. Ethanol transport via diffusion (extracellular to periplasm)
   Ethanol [extracellular space] <-> Ethanol [periplasm]
   Genes: WP_036831530.1

22. Iron (II) transport via diffusion (extracellular to periplasm)
   Fe2+ [extracellular space] <-> Fe2+ [periplasm]
   Genes: WP_036831530.1

23. Iron (III) transport via diffusion (extracellular to periplasm)
   Fe3+ [extracellular space] <-> Fe3+ [periplasm]
   Genes: WP_036831530.1

24. Formate transport via diffusion (extracellular to periplasm)
   Formate [extracellular space] <-> Formate [periplasm]
   Genes: WP_036831530.1

25. D-glucuronat transport via diffusion (extracellular to periplasm)
   D-Glucuronate [extracellular space] <-> D-Glucuronate [periplasm]
   Genes: WP_036831530.1

26. Glycerol-3-phosphate transport via diffusion (extracellular to periplasm)
   Glycerol 3-phosphate [extracellular space] <-> Glycerol 3-phosphate [periplasm]

27. Glycerol transport via diffusion (extracellular to periplasm)
   Glycerol [extracellular space] <-> Glycerol [periplasm]
   Genes: WP_036831530.1

28. Glycine transport via diffusion (extracellular to periplasm)
   Glycine [extracellular space] <-> Glycine [periplasm]

29. H2O transport via diffusion (extracellular to periplasm)
   H2O [extracellular space] <-> H2O [periplasm]
   Genes: WP_036831530.1 (can also be spontaneous)

30. Hydrogen transport via diffusion (extracellular to periplasm)
   H2 [extracellular space] <-> H2 [periplasm]
   Genes: WP_036831530.1

31. 3-(3-hydroxyphenyl)propionate transport via diffusion (extracellular to periplasm)
   3-(3-hydroxy-phenyl)propionate [extracellular space] <-> 3-(3-hydroxy-phenyl)propionate [periplasm]

32. Proton transport via diffusion (extracellular to periplasm)
   H+ [extracellular space] <-> H+ [periplasm]
   Genes: WP_036831530.1

33. Hypoxanthine transport via diffusion (extracellular to periplasm)
   Hypoxanthine [extracellular space] <-> Hypoxanthine [periplasm]
   Genes: WP_036831530.1

34. L-isoleucine transport via diffusion (extracellular to periplasm)
   L-Isoleucine [extracellular space] <-> L-Isoleucine [periplasm]
   Genes: WP_036831530.1

35. Potassium transport via diffusion (extracellular to periplasm)
   Potassium [extracellular space] <-> Potassium [periplasm]
   Genes: WP_036831530.1

36. L-leucine transport via diffusion (extracellular to periplasm)
   L-Leucine [extracellular space] <-> L-Leucine [periplasm]
   Genes: WP_036831530.1

37. L-lactate transport via diffusion (extracellular to periplasm)
   L-Lactate [extracellular space] <-> L-Lactate [periplasm]

38. Methanol transport via diffusion (extracellular to periplasm)
   Methanol [extracellular space] <-> Methanol [periplasm]
   Genes: WP_036831530.1

39. Magnesium (Mg+2) transport via diffusion (extracellular to periplasm)
   Magnesium [extracellular space] <-> Magnesium [periplasm]
   Genes: WP_036831530.1

40. Manganese (Mn+2) transport via diffusion (extracellular to periplasm)
   Mn2+ [extracellular space] <-> Mn2+ [periplasm]
   Genes: WP_036831530.1

41. Sodium transport via diffusion (extracellular to periplasm)
   Sodium [extracellular space] <-> Sodium [periplasm]
   Genes: WP_036831530.1

42. Ammonia transport via diffusion (extracellular to periplasm)
   Ammonium [extracellular space] <-> Ammonium [periplasm]
   Genes: WP_036831530.1 (can also be spontaneous)

43. Nickel transport via diffusion (extracellular to periplasm)
   Nickel [extracellular space] <-> Nickel [periplasm]
   Genes: WP_036831530.1

44. Nitrite transport via diffusion (extracellular to periplasm)
   Nitrite [extracellular space] <-> Nitrite [periplasm]
   Genes: WP_036831530.1

45. Nitrate transport via diffusion (extracellular to periplasm)
   Nitrate [extracellular space] <-> Nitrate [periplasm]
   Genes: WP_036831530.1

46. Octanoate transport via diffusion (extracellular to periplasm)
   Octanoate (n-C8:0) [extracellular space] <-> Octanoate (n-C8:0) [periplasm]

47. Phosphate transport via diffusion (extracellular to periplasm)
   Phosphate [extracellular space] <-> Phosphate [periplasm]
   Genes: WP_036831530.1

48. Pantothenate transport via diffusion (extracellular to periplasm)
   (R)-Pantothenate [extracellular space] <-> (R)-Pantothenate [periplasm]

49. Propionate transport via diffusion
   Propionate (n-C3:0) [extracellular space] <-> Propionate (n-C3:0) [periplasm]
   Genes: WP_036831530.1

50. L-Prolinylglycine transport via diffusion (extracellular to periplasm)
   L-Prolinylglycine [extracellular space] <-> L-Prolinylglycine [periplasm]

51. Pyruvate transport via diffusion (extracellular to periplasm)
   Pyruvate [extracellular space] <-> Pyruvate [periplasm]
   Genes: WP_036831530.1

52. L-serine transport via diffusion (extracellular to periplasm)
   L-Serine [extracellular space] <-> L-Serine [periplasm]

53. Sulfate transport via diffusion (extracellular to periplasm)
   Sulfate [extracellular space] <-> Sulfate [periplasm]
   Genes: WP_036831530.1

54. Succinate transport via diffusion (extracellular to periplasm)
   Succinate [extracellular space] <-> Succinate [periplasm]

55. Taurine transport via diffusion (extracellular to periplasm)
   Taurine [extracellular space] <-> Taurine [periplasm]
   Genes: WP_036831530.1

56. L-valine transport via diffusion (extracellular to periplasm)
   L-Valine [extracellular space] <-> L-Valine [periplasm]
   Genes: WP_036831530.1

57. Xanthine transport via diffusion (extracellular to periplasm)
   Xanthine [extracellular space] <-> Xanthine [periplasm]

58. Zinc (Zn+2) transport via diffusion (extracellular to periplasm)
   Zinc [extracellular space] <-> Zinc [periplasm]
   Genes: WP_036831530.1